Biosynthesis of unsaturated fatty acids - Bison bison bison (American bison)
KEGG pathway bbis01040
Organism: Bison bison bison (American bison) (Eukaryotes > Animals > Mammals > Artiodactyla)
Derived from the reference map by orthology, which does not show that the pathway is active here.
Class: Metabolism > Lipid metabolism

[beta-Oxidation, peroxisome, VLCFA (module M00861, complete in this genome)]
Step 1: (6Z,9Z,12Z,15Z,18Z,21Z)-Tetracosahexaenoyl-CoA => (2E,6Z,9Z,12Z,15Z,18Z,21Z)-Tetracosaheptaenoyl-CoA. (6Z,9Z,12Z,15Z,18Z,21Z)-Tetracosahexaenoyl-CoA + Oxygen <=> (2E,6Z,9Z,12Z,15Z,18Z,21Z)-Tetracosaheptaenoyl-CoA + Hydrogen peroxide (R07934, EC 1.3.3.6). Catalysed by acyl-CoA oxidase: ACOX3 (104985230), ACOX1 (105000361).
Step 2: (2E,6Z,9Z,12Z,15Z,18Z,21Z)-Tetracosaheptaenoyl-CoA => (3R,6Z,9Z,12Z,15Z,18Z,21Z)-3-Hydroxytetracosahexaenoyl-CoA. (3R,6Z,9Z,12Z,15Z,18Z,21Z)-3-Hydroxytetracosahexaenoyl-CoA <=> (2E,6Z,9Z,12Z,15Z,18Z,21Z)-Tetracosaheptaenoyl-CoA + H2O (R07935, EC 4.2.1.119). Catalysed by (3R)-3-hydroxyacyl-CoA dehydrogenase / 3a,7a,12a-trihydroxy-5b-cholest-24-enoyl-CoA hydratase / enoyl-CoA hydratase 2: HSD17B4 (104993366).
Step 3: (3R,6Z,9Z,12Z,15Z,18Z,21Z)-3-Hydroxytetracosahexaenoyl-CoA => (6Z,9Z,12Z,15Z,18Z,21Z)-3-Oxotetracosahexaenoyl-CoA. (3R,6Z,9Z,12Z,15Z,18Z,21Z)-3-Hydroxytetracosahexaenoyl-CoA + NAD+ <=> (6Z,9Z,12Z,15Z,18Z,21Z)-3-Oxotetracosahexaenoyl-CoA + NADH + H+ (R07936, EC 1.1.1.-). Catalysed by (3R)-3-hydroxyacyl-CoA dehydrogenase / 3a,7a,12a-trihydroxy-5b-cholest-24-enoyl-CoA hydratase / enoyl-CoA hydratase 2: HSD17B4.
Step 4: (6Z,9Z,12Z,15Z,18Z,21Z)-3-Oxotetracosahexaenoyl-CoA => (4Z,7Z,10Z,13Z,16Z,19Z)-Docosahexaenoyl-CoA. (4Z,7Z,10Z,13Z,16Z,19Z)-Docosahexaenoyl-CoA + Acetyl-CoA <=> CoA + (6Z,9Z,12Z,15Z,18Z,21Z)-3-Oxotetracosahexaenoyl-CoA (R07937, EC 2.3.1.16, 2.3.1.176). Catalysed by acetyl-CoA acyltransferase 1: ACAA1 (104985369); sterol carrier protein 2: SCP2 (104993797).
Step 5: New starting compound: (6Z,9Z,12Z,15Z,18Z)-Tetracosapentaenoyl-CoA => (2E,6Z,9Z,12Z,15Z,18Z)-Tetracosahexaenoyl-CoA. (6Z,9Z,12Z,15Z,18Z)-Tetracosapentaenoyl-CoA + Oxygen <=> (2E,6Z,9Z,12Z,15Z,18Z)-Tetracosahexaenoyl-CoA + Hydrogen peroxide (R07950, EC 1.3.3.6). Catalysed by acyl-CoA oxidase: ACOX3, ACOX1.
Step 6: (2E,6Z,9Z,12Z,15Z,18Z)-Tetracosahexaenoyl-CoA => (3R,6Z,9Z,12Z,15Z,18Z)-3-Hydroxytetracosapentaenoyl-CoA. (3R,6Z,9Z,12Z,15Z,18Z)-3-Hydroxytetracosapentaenoyl-CoA <=> (2E,6Z,9Z,12Z,15Z,18Z)-Tetracosahexaenoyl-CoA + H2O (R07951, EC 4.2.1.119). Catalysed by (3R)-3-hydroxyacyl-CoA dehydrogenase / 3a,7a,12a-trihydroxy-5b-cholest-24-enoyl-CoA hydratase / enoyl-CoA hydratase 2: HSD17B4.
Step 7: (3R,6Z,9Z,12Z,15Z,18Z)-3-Hydroxytetracosapentaenoyl-CoA => (6Z,9Z,12Z,15Z,18Z)-3-Oxotetracosapentaenoyl-CoA. (3R,6Z,9Z,12Z,15Z,18Z)-3-Hydroxytetracosapentaenoyl-CoA + NAD+ <=> (6Z,9Z,12Z,15Z,18Z)-3-Oxotetracosapentaenoyl-CoA + NADH + H+ (R07952, EC 1.1.1.-). Catalysed by (3R)-3-hydroxyacyl-CoA dehydrogenase / 3a,7a,12a-trihydroxy-5b-cholest-24-enoyl-CoA hydratase / enoyl-CoA hydratase 2: HSD17B4.
Step 8: (6Z,9Z,12Z,15Z,18Z)-3-Oxotetracosapentaenoyl-CoA => (4Z,7Z,10Z,13Z,16Z)-Docosapentaenoyl-CoA. (4Z,7Z,10Z,13Z,16Z)-Docosapentaenoyl-CoA + Acetyl-CoA <=> CoA + (6Z,9Z,12Z,15Z,18Z)-3-Oxotetracosapentaenoyl-CoA (R07953, EC 2.3.1.16, 2.3.1.176). Catalysed by acetyl-CoA acyltransferase 1: ACAA1; sterol carrier protein 2: SCP2.

[Further reactions]
  (4Z,7Z,10Z,13Z,16Z,19Z)-Docosahexaenoyl-CoA => (4Z,7Z,10Z,13Z,16Z,19Z)-Docosahexaenoic acid. (4Z,7Z,10Z,13Z,16Z,19Z)-Docosahexaenoyl-CoA + H2O <=> CoA + (4Z,7Z,10Z,13Z,16Z,19Z)-Docosahexaenoic acid (R08180, EC 3.1.2.2). Catalysed by acyl-coenzyme A thioesterase 1/2/4: 105000142, 105000143.
  Palmitoyl-CoA => Hexadecanoic acid. Palmitoyl-CoA + H2O <=> CoA + Hexadecanoic acid (R01274, EC 3.1.2.2). Catalysed by acyl-coenzyme A thioesterase 1/2/4: 105000142, 105000143; acyl-coenzyme A thioesterase 7: ACOT7 (104996068).
  Palmitoyl-CoA => 3-Oxostearoyl-CoA + CO2 + CoA. Malonyl-CoA + Palmitoyl-CoA <=> 3-Oxostearoyl-CoA + CoA + CO2 (R07758, EC 2.3.1.199). Catalysed by elongation of very long chain fatty acids protein 6: ELOVL6 (105002072).
  3-Oxostearoyl-CoA + NADPH + H+ => NADP+ + 3-Hydroxyoctadecanoyl-CoA. 3-Oxostearoyl-CoA + NADPH + H+ <=> 3-Hydroxyoctadecanoyl-CoA + NADP+ (R07759, EC 1.1.1.330). Catalysed by 17beta-estradiol 17-dehydrogenase / very-long-chain 3-oxoacyl-CoA reductase: 104997692, HSD17B12 (105000336).
  3-Hydroxyoctadecanoyl-CoA => (2E)-Octadecenoyl-CoA. 3-Hydroxyoctadecanoyl-CoA <=> (2E)-Octadecenoyl-CoA + H2O (R07760, EC 4.2.1.134). Catalysed by very-long-chain (3R)-3-hydroxyacyl-CoA dehydratase: HACD2 (104984594), HACD3 (104984690), HACD4 (105000960), HACD1 (105003048).
  NADPH + H+ + (2E)-Octadecenoyl-CoA => Stearoyl-CoA. (2E)-Octadecenoyl-CoA + NADPH + H+ <=> Stearoyl-CoA + NADP+ (R07761, EC 1.3.1.93). Catalysed by very-long-chain enoyl-CoA reductase: TECR (104999882).
  Stearoyl-CoA => Oleoyl-CoA. Stearoyl-CoA + 2 Ferrocytochrome b5 + Oxygen + 2 H+ <=> Oleoyl-CoA + 2 Ferricytochrome b5 + 2 H2O (R02222, EC 1.14.19.1). Catalysed by stearoyl-CoA desaturase (Delta-9 desaturase): SCD5 (104992918), SCD (105002714).
  Oleoyl-CoA => (9Z)-Octadecenoic acid. Oleoyl-CoA + H2O <=> CoA + (9Z)-Octadecenoic acid (R08176, EC 3.1.2.2). Catalysed by acyl-coenzyme A thioesterase 1/2/4: 105000142, 105000143; acyl-coenzyme A thioesterase 7: ACOT7.
  Linoleoyl-CoA => gamma-Linolenoyl-CoA. Linoleoyl-CoA + 2 Ferrocytochrome b5 + Oxygen + 2 H+ <=> gamma-Linolenoyl-CoA + 2 Ferricytochrome b5 + 2 H2O (R03814, EC 1.14.19.3). Catalysed by acyl-CoA 6-desaturase (Delta-6 desaturase): FADS2 (104998707).
  gamma-Linolenoyl-CoA => (6Z,9Z,12Z)-Octadecatrienoic acid. gamma-Linolenoyl-CoA + H2O <=> CoA + (6Z,9Z,12Z)-Octadecatrienoic acid (R08181, EC 3.1.2.2). Catalysed by acyl-coenzyme A thioesterase 1/2/4: 105000142, 105000143; acyl-coenzyme A thioesterase 7: ACOT7.
  Linoleoyl-CoA => Linoleate. Linoleoyl-CoA + H2O <=> CoA + Linoleate (R08177, EC 3.1.2.2). Catalysed by acyl-coenzyme A thioesterase 1/2/4: 105000142, 105000143; acyl-coenzyme A thioesterase 7: ACOT7.
  (9Z,12Z,15Z)-Octadecatrienoyl-CoA => (6Z,9Z,12Z,15Z)-Octadecatetraenoyl-CoA. (9Z,12Z,15Z)-Octadecatrienoyl-CoA + 2 Ferrocytochrome b5 + Oxygen + 2 H+ <=> (6Z,9Z,12Z,15Z)-Octadecatetraenoyl-CoA + 2 Ferricytochrome b5 + 2 H2O (R07933, EC 1.14.19.3). Catalysed by acyl-CoA 6-desaturase (Delta-6 desaturase): FADS2.
  (9Z,12Z,15Z)-Octadecatrienoyl-CoA => (9Z,12Z,15Z)-Octadecatrienoic acid. (9Z,12Z,15Z)-Octadecatrienoyl-CoA + H2O <=> CoA + (9Z,12Z,15Z)-Octadecatrienoic acid (R08178, EC 3.1.2.2). Catalysed by acyl-coenzyme A thioesterase 1/2/4: 105000142, 105000143; acyl-coenzyme A thioesterase 7: ACOT7.
  Oleoyl-CoA => (6Z,9Z)-Octadecadienoyl-CoA. Oleoyl-CoA + 2 Ferrocytochrome b5 + Oxygen + 2 H+ <=> (6Z,9Z)-Octadecadienoyl-CoA + 2 Ferricytochrome b5 + 2 H2O (R12167, EC 1.14.19.3). Catalysed by acyl-CoA 6-desaturase (Delta-6 desaturase): FADS2.
  Stearoyl-CoA => Octadecanoic acid. Stearoyl-CoA + H2O <=> CoA + Octadecanoic acid (R08174, EC 3.1.2.2). Catalysed by acyl-coenzyme A thioesterase 1/2/4: 105000142, 105000143; acyl-coenzyme A thioesterase 7: ACOT7.
  Eicosanoyl-CoA => Icosanoic acid. Eicosanoyl-CoA + H2O <=> CoA + Icosanoic acid (R08175, EC 3.1.2.2). Catalysed by acyl-coenzyme A thioesterase 1/2/4: 105000142, 105000143.
  (9Z,12Z,15Z,18Z,21Z)-Tetracosapentaenoyl-CoA => (6Z,9Z,12Z,15Z,18Z,21Z)-Tetracosahexaenoyl-CoA. (9Z,12Z,15Z,18Z,21Z)-Tetracosapentaenoyl-CoA + 2 Ferrocytochrome b5 + Oxygen + 2 H+ <=> (6Z,9Z,12Z,15Z,18Z,21Z)-Tetracosahexaenoyl-CoA + 2 Ferricytochrome b5 + 2 H2O (R11110, EC 1.14.19.3). Catalysed by acyl-CoA 6-desaturase (Delta-6 desaturase): FADS2.
  (9Z,12Z,15Z,18Z)-Tetracosatetraenoyl-CoA => (6Z,9Z,12Z,15Z,18Z)-Tetracosapentaenoyl-CoA. (9Z,12Z,15Z,18Z)-Tetracosatetraenoyl-CoA + 2 Ferrocytochrome b5 + Oxygen + 2 H+ <=> (6Z,9Z,12Z,15Z,18Z)-Tetracosapentaenoyl-CoA + 2 Ferricytochrome b5 + 2 H2O (R11111, EC 1.14.19.3). Catalysed by acyl-CoA 6-desaturase (Delta-6 desaturase): FADS2.
  Icosenoyl-CoA => (8Z,11Z)-Icosadienoyl-CoA. Icosenoyl-CoA + 2 Ferrocytochrome b5 + Oxygen + 2 H+ <=> (8Z,11Z)-Icosadienoyl-CoA + 2 Ferricytochrome b5 + 2 H2O (R12168, EC 1.14.19.3). Catalysed by acyl-CoA 6-desaturase (Delta-6 desaturase): FADS2.
  (8Z,11Z)-Icosadienoyl-CoA => (5Z,8Z,11Z)-Icosatrienoyl-CoA. (8Z,11Z)-Icosadienoyl-CoA + 2 Ferrocytochrome b5 + Oxygen + 2 H+ <=> (5Z,8Z,11Z)-Icosatrienoyl-CoA + 2 Ferricytochrome b5 + 2 H2O (R12169, EC 1.14.19.44). Catalysed by acyl-CoA (8-3)-desaturase (Delta-5 desaturase): FADS1 (104998703).
  (11Z,14Z,17Z)-Icosatrienoyl-CoA => (8Z,11Z,14Z,17Z)-Icosatetraenoyl-CoA. (11Z,14Z,17Z)-Icosatrienoyl-CoA + 2 Ferrocytochrome b5 + Oxygen + 2 H+ <=> (8Z,11Z,14Z,17Z)-Icosatetraenoyl-CoA + 2 Ferricytochrome b5 + 2 H2O (R12170, EC 1.14.19.3). Catalysed by acyl-CoA 6-desaturase (Delta-6 desaturase): FADS2.
  (8Z,11Z,14Z,17Z)-Icosatetraenoyl-CoA => (5Z,8Z,11Z,14Z,17Z)-Icosapentaenoyl-CoA. (8Z,11Z,14Z,17Z)-Icosatetraenoyl-CoA + 2 Ferrocytochrome b5 + Oxygen + 2 H+ <=> (5Z,8Z,11Z,14Z,17Z)-Icosapentaenoyl-CoA + 2 Ferricytochrome b5 + 2 H2O (R11060, EC 1.14.19.44). Catalysed by acyl-CoA (8-3)-desaturase (Delta-5 desaturase): FADS1.
  (5Z,8Z,11Z,14Z,17Z)-Icosapentaenoyl-CoA => (5Z,8Z,11Z,14Z,17Z)-Icosapentaenoic acid. (5Z,8Z,11Z,14Z,17Z)-Icosapentaenoyl-CoA + H2O <=> CoA + (5Z,8Z,11Z,14Z,17Z)-Icosapentaenoic acid (R08179, EC 3.1.2.2). Catalysed by acyl-coenzyme A thioesterase 1/2/4: 105000142, 105000143.
  (11Z,14Z)-Icosadienoyl-CoA => 8,11,14-Eicosatrienoyl-CoA. (11Z,14Z)-Icosadienoyl-CoA + 2 Ferrocytochrome b5 + Oxygen + 2 H+ <=> 8,11,14-Eicosatrienoyl-CoA + 2 Ferricytochrome b5 + 2 H2O (R12171, EC 1.14.19.3). Catalysed by acyl-CoA 6-desaturase (Delta-6 desaturase): FADS2.
  8,11,14-Eicosatrienoyl-CoA => Dihomo-gamma-linolenate. 8,11,14-Eicosatrienoyl-CoA + H2O <=> CoA + Dihomo-gamma-linolenate (R08182, EC 3.1.2.2). Catalysed by acyl-coenzyme A thioesterase 1/2/4: 105000142, 105000143.
  8,11,14-Eicosatrienoyl-CoA => Arachidonyl-CoA. 8,11,14-Eicosatrienoyl-CoA + 2 Ferrocytochrome b5 + Oxygen + 2 H+ <=> Arachidonyl-CoA + 2 Ferricytochrome b5 + 2 H2O (R11059, EC 1.14.19.44). Catalysed by acyl-CoA (8-3)-desaturase (Delta-5 desaturase): FADS1.
  Arachidonyl-CoA => Arachidonate. Arachidonyl-CoA + H2O <=> CoA + Arachidonate (R08183, EC 3.1.2.2). Catalysed by acyl-coenzyme A thioesterase 1/2/4: 105000142, 105000143.
  Palmitoyl-CoA => Sapienoyl-CoA. Palmitoyl-CoA + 2 Ferrocytochrome b5 + Oxygen + 2 H+ <=> Sapienoyl-CoA + 2 Ferricytochrome b5 + 2 H2O (R12172, EC 1.14.19.3). Catalysed by acyl-CoA 6-desaturase (Delta-6 desaturase): FADS2.
  Palmitoyl-CoA => Palmitoleoyl-CoA. Palmitoyl-CoA + 2 Ferrocytochrome b5 + Oxygen + 2 H+ <=> Palmitoleoyl-CoA + 2 Ferricytochrome b5 + 2 H2O (R12173, EC 1.14.19.1). Catalysed by stearoyl-CoA desaturase (Delta-9 desaturase): SCD5, SCD.

[Other genes on the map]
  104992074: acyl-coenzyme A amino acid N-acyltransferase 2-like [K00659; EC 2.3.1.65, 3.1.2.27, 3.1.2.2]
  ELOVL2 (104985620): elongation of very long chain fatty acids protein 2 [K10205; EC 2.3.1.199]
  ELOVL5 (104992399): elongation of very long chain fatty acids protein 5 [K10244; EC 2.3.1.199]
  ELOVL1 (105004860): elongation of very long chain fatty acids protein 1 isoform X1 [K10247; EC 2.3.1.199]
  ELOVL3 (105002680): elongation of very long chain fatty acids protein 3 [K10248; EC 2.3.1.199]
  104992340: LOW QUALITY PROTEIN: elongation of very long chain fatty acids protein 4-like [K10249; EC 2.3.1.199]
  ELOVL4 (104999704): elongation of very long chain fatty acids protein 4 [K10249; EC 2.3.1.199]
  ELOVL7 (104998360): elongation of very long chain fatty acids protein 7 [K10250; EC 2.3.1.199]

[Modules complete in this genome]
  Fatty acid elongation in endoplasmic reticulum (M00415)
  beta-Oxidation, peroxisome, VLCFA (M00861)
